Myo-inositol degradation into D-glucuronate in Bipolaris maydis ATCC 48331

Class: Polyol metabolism. Proteins placed by automatic annotation (unreviewed entries).

Sub-pathway: D-glucuronate from myo-inositol
Step 1 of 1: inositol oxygenase (EC 1.13.99.1). Genes: COCC4DRAFT_123237 (N4XGC8)
  myo-inositol + O2 = D-glucuronate + H2O + H(+) [RHEA:23696]
